A KEGG organism pathway
Organism: Luteimonas fraxinea (Prokaryotes > Bacteria > other Gammaproteobacteria > Luteimonas)
Derived from the reference map by orthology, which does not show that the pathway is active here.

Reaction sequence 1:
1) D-Fructose 6-phosphate <=> D-Mannose 6-phosphate. D-Mannose 6-phosphate <=> D-Fructose 6-phosphate (R00772, EC 5.3.1.8). Catalysed by mannose-1-phosphate guanylyltransferase / mannose-6-phosphate isomerase: LU699_11970.
2) D-Mannose 6-phosphate <=> D-Mannose 1-phosphate (R01818, EC 5.4.2.8). Catalysed by phosphomannomutase / phosphoglucomutase: LU699_08410, LU699_11975.
3) D-Mannose 1-phosphate => GDP-mannose. GTP + D-Mannose 1-phosphate <=> Diphosphate + GDP-mannose (R00885, EC 2.7.7.13). Catalysed by mannose-1-phosphate guanylyltransferase / mannose-6-phosphate isomerase: LU699_11970.

Reaction sequence 2:
1) GDP-mannose => GDP-4-dehydro-6-deoxy-D-mannose. GDP-mannose <=> GDP-4-dehydro-6-deoxy-D-mannose + H2O (R00888, EC 4.2.1.47). Catalysed by GDPmannose 4,6-dehydratase: gmd (LU699_11925).
2) GDP-4-dehydro-6-deoxy-D-mannose => GDP-6-deoxy-D-talose. GDP-6-deoxy-D-talose + NAD+ <=> GDP-4-dehydro-6-deoxy-D-mannose + NADH + H+ (R03396, EC 1.1.1.135). Catalysed by GDP-6-deoxy-D-talose 4-dehydrogenase: LU699_11930. Alternatively: GDP-6-deoxy-D-talose + NADP+ <=> GDP-4-dehydro-6-deoxy-D-mannose + NADPH + H+ (R03398, EC 1.1.1.135). Catalysed by GDP-6-deoxy-D-talose 4-dehydrogenase: LU699_11930.

Further reactions:
  D-Fructose => D-Fructose 6-phosphate. ATP + D-Fructose <=> ADP + D-Fructose 6-phosphate (R00760, EC 2.7.1.4). Catalysed by fructokinase: LU699_06315.
  D-Fructose 6-phosphate => D-Fructose 1,6-bisphosphate. ATP + D-Fructose 6-phosphate <=> ADP + D-Fructose 1,6-bisphosphate (R00756, EC 2.7.1.11). Catalysed by ATP-dependent phosphofructokinase / diphosphate-dependent phosphofructokinase: LU699_10175.
  D-Fructose 1,6-bisphosphate => D-Fructose 6-phosphate. D-Fructose 1,6-bisphosphate + H2O <=> D-Fructose 6-phosphate + Orthophosphate (R00762, EC 3.1.3.11). Catalysed by fructose-1,6-bisphosphatase I: LU699_08970.
  D-Fructose 6-phosphate <=> D-Fructose 1,6-bisphosphate. Diphosphate + D-Fructose 6-phosphate <=> Orthophosphate + D-Fructose 1,6-bisphosphate (R00764, EC 2.7.1.90). Catalysed by ATP-dependent phosphofructokinase / diphosphate-dependent phosphofructokinase: LU699_10175.
  D-Fructose 1,6-bisphosphate <=> D-Glyceraldehyde 3-phosphate. D-Fructose 1,6-bisphosphate <=> Glycerone phosphate + D-Glyceraldehyde 3-phosphate (R01068, EC 4.1.2.13). Catalysed by fructose-bisphosphate aldolase, class I: LU699_07545, LU699_12880.
  D-Glyceraldehyde 3-phosphate <=> Glycerone phosphate (R01015, EC 5.3.1.1). Catalysed by triosephosphate isomerase (TIM): tpiA (LU699_14545).
  D-Fructose 1-phosphate <=> Glycerone phosphate + D-Glyceraldehyde (R02568, EC 4.1.2.13). Catalysed by fructose-bisphosphate aldolase, class I: LU699_07545, LU699_12880.
  D-Mannose => D-Mannose 6-phosphate. Protein N(pi)-phospho-L-histidine + D-Mannose <=> Protein histidine + D-Mannose 6-phosphate (R02630, EC 2.7.1.191). Catalysed by mannose PTS system EIIA component: LU699_13770.
  alpha-D-Glucose <=> D-Fructose (R00878, EC 5.3.1.5). Catalysed by xylose isomerase: xylA (LU699_12195).
  D-Allose 6-phosphate <=> D-Allulose 6-phosphate (R09030, EC 5.3.1.6). Catalysed by ribose 5-phosphate isomerase B: LU699_12225.
  L-Fucose => L-Fucono-1,5-lactone. L-Fucose + NAD+ <=> L-Fucono-1,5-lactone + NADH + H+ (R08926, EC 1.1.1.122). Catalysed by D-threo-aldose 1-dehydrogenase: LU699_07890.

This pathway is Fructose and mannose metabolism - Luteimonas fraxinea.
KEGG pathway lfx00051
Class: Metabolism > Carbohydrate metabolism

Modules complete in this genome:
  GDP-Man biosynthesis, Fru-6P => GDP-Man (M01000)
  GDP-6-deoxy-Tal biosynthesis, GDP-Man => GDP-6-deoxy-Tal (M01019)
